Organism: Zea mays
Source: MapMan bin assignment (MapMan store resource 537)

Genes assigned to this bin (2):
- LOC100284489 (uncharacterized LOC100284489)
- LOC100286008 (uncharacterized LOC100286008)

MapMan bin: Nucleotide metabolism > pyrimidines > salvage pathway > uracil phosphoribosyltransferase (UPP)
Identifier: 6.2.2.2
Parent bin: Nucleotide metabolism > pyrimidines > salvage pathway
